Biosynthesis of unsaturated fatty acids in Caulobacter sp. (strain K31)
Subsystem of Path2Models BMID000000140986, a genome-scale metabolic model of Caulobacter sp. (strain K31). It holds 17 reactions and 25 genes.
The model assigns no subsystems; reactions are grouped by the KEGG pathway of their KEGG reaction, so a group may be only a fragment of its pathway. Arrows are two-way because the pipeline did not curate directions.

reaction | equation | compartment | EC | gene rule | PMID
MNXR1839_i: R07765 | H(+) + NADH(2-) + (2E)-Octadecenoyl-[acp] <=> Octadecanoyl-[acyl-carrier protein] + NAD(+) | intracellular | 1.3.1.93 | Caul_5064 or Caul_3064 or Caul_4414 | -
MNXR59480_i: Acyl-[acyl-carrier-protein],hydrogen-donor:oxygen oxidoreductase | Oleoyl-[acyl-carrier protein] + 2 H2O + an oxidized electron acceptor <=> Octadecanoyl-[acyl-carrier protein] + AH2 + dioxygen | intracellular | 1.14.19.2 | Caul_2938 | -
MNXR14994_i: steroyl-CoA,hydrogen-donor:oxygen oxidoreductase | 2 H(+) + 2 ferrocytochrome b5 + stearoyl-CoA(4-) + dioxygen <=> 2 ferricytochrome b5 + 2 H2O + oleoyl-CoA(4-) | intracellular | 1.14.19.1 | Caul_2938 or MetaCyc_GH0Y_364_MONOMER or MetaCyc_GH0Y_2900_MONOMER or MetaCyc_GH0Y_2963_MONOMER or MetaCyc_GH0Y_2974_MONOMER or MetaCyc_GH0Y_2960_MONOMER | -
MNXR1991_i: Oleoyl-CoA hydrolase | H2O + oleoyl-CoA(4-) <=> H(+) + CoA + oleate | intracellular | 3.1.2.-, 3.1.2.2, 3.1.2.20 | Caul_4891 or Caul_1278 | -
MNXR148_i: R07764 | H2O + (2E)-Octadecenoyl-[acp] <=> 3-Hydroxyoctadecanoyl-[acp] | intracellular | 4.2.1.134 | Caul_2794 | -
MNXR192_i: R07763 | H(+) + 3-Oxostearoyl-[acp] + NADPH <=> 3-Hydroxyoctadecanoyl-[acp] + NADP(+) | intracellular | 1.1.1.100 | Caul_0440 or Caul_0577 or Caul_0993 or Caul_1370 or Caul_1887 or Caul_1891 or Caul_2518 | -
MNXR60504_i: R07759 | H(+) + 3-oxooctadecanoyl-CoA(4-) + NADPH <=> 3-hydroxyoctadecanoyl-CoA(4-) + NADP(+) | intracellular | 1.1.1.-, 1.1.1.211, 1.1.1.330 | Caul_0440 or Caul_0577 or Caul_0993 or Caul_1370 or Caul_1887 or Caul_1891 or Caul_2518 | -
MNXR55317_i: R07760 | H2O + trans-2-octadecenoyl-CoA(4-) <=> 3-hydroxyoctadecanoyl-CoA(4-) | intracellular | 4.2.1.-, 4.2.1.134, 4.2.1.17, 4.2.1.74 | - | -
MNXR60505_i: R07761 | H(+) + NADPH + trans-2-octadecenoyl-CoA(4-) <=> stearoyl-CoA(4-) + NADP(+) | intracellular | 1.3.1.-, 1.3.1.38 | - | -
MNXR1990_i: Stearoyl-CoA hydrolase | H2O + stearoyl-CoA(4-) <=> H(+) + CoA + stearate | intracellular | 3.1.2.2, 3.1.2.20 | Caul_4891 or Caul_1278 | -
MNXR36453_i: R07762 | CO(2) + 3-Oxostearoyl-[acp] + holo-[acyl-carrier protein] <=> carboxyacetyl-[acyl-carrier protein] + palmitoyl-[acyl-carrier protein] | intracellular | 2.3.1.179, 2.3.1.199, 2.3.1.41 | Caul_2520 or Caul_5061 | -
MNXR44311_i: R07951 | H2O + (2E,6Z,9Z,12Z,15Z,18Z)-Tetracosahexa-2,6,9,12,15,18-enoyl-CoA <=> (6Z,9Z,12Z,15Z,18Z)-3-Hydroxytetracosapenta-6,9,12,15,18-enoyl-CoA | intracellular | 4.2.1.- | Caul_0125 | -
MNXR1988_i: Palmitoyl-CoA hydrolase | H2O + palmitoyl-CoA <=> H(+) + palmitate + CoA | intracellular | 3.1.2.2, 3.1.2.22 | Caul_4187 or Caul_4891 or Caul_1278 or Caul_0423 | -
MNXR44302_i: R07935 | H2O + (2E,6Z,9Z,12Z,15Z,18Z,21Z)-Tetracosahepta-2,6,9,12,15,18,21-enoyl- CoA <=> (6Z,9Z,12Z,15Z,18Z,21Z)-3-Hydroxytetracosahexa-6,9,12,15,18,21- enoyl-CoA | intracellular | 4.2.1.-, 4.2.1.74 | Caul_0125 | -
MNXR60684_i: R08182 | H(+) + CoA + all-cis-icosa-8,11,14-trienoate <=> dihomo γ-linolenoyl-CoA + H2O | intracellular | 3.1.2.2 | MetaCyc_GH0Y_4944_MONOMER | -
MNXR17903_i: Icosanoyl-CoA hydrolase | H(+) + CoA + arachidate <=> icosanoyl-CoA(4-) + H2O | intracellular | 3.1.2.2 | MetaCyc_GH0Y_4944_MONOMER | -
MNXR60682_i: R08179 | H(+) + CoA + all-cis-5,8,11,14,17-icosapentaenoate <=> eicosapentaenoyl-CoA + H2O | intracellular | 3.1.2.2 | MetaCyc_GH0Y_4944_MONOMER | -